Ribosome 50S subunit in Acidisoma PAMC 29798

Genome GCF_030252425.1 (Alphaproteobacteria); 31 of 33 orthologous groups present.

- RplA, Ribosomal protein L1 (COG0081): QP803_RS19875 (WP_284945201.1, 234 aa)
- RplB, Ribosomal protein L2 (COG0090): QP803_RS20245 (WP_284945265.1, 277 aa)
- RplC, Ribosomal protein L3 (COG0087): QP803_RS20230 (WP_284945263.1, 224 aa)
- RplD, Ribosomal protein L4 (COG0088): QP803_RS20235 (WP_284945264.1, 215 aa)
- RplE, Ribosomal protein L5 (COG0094): QP803_RS20290 (WP_284945275.1, 185 aa)
- RplF, Ribosomal protein L6P/L9E (COG0097): QP803_RS20305 (WP_284945278.1, 177 aa)
- RplI, Ribosomal protein L9 (COG0359): QP803_RS20385 (WP_284945299.1, 188 aa)
- RplJ, Ribosomal protein L10 (COG0244): QP803_RS19880 (WP_284945202.1, 175 aa)
- RplK, Ribosomal protein L11 (COG0080): QP803_RS19870 (WP_284945200.1, 144 aa)
- RplL, Ribosomal protein L7/L12 (COG0222): QP803_RS19885 (WP_284945203.1, 124 aa)
- RplM, Ribosomal protein L13 (COG0102): QP803_RS13085 (WP_284943912.1, 154 aa)
- RplN, Ribosomal protein L14 (COG0093): QP803_RS20280 (WP_284945273.1, 122 aa)
- RplO, Ribosomal protein L15 (COG0200): QP803_RS20325 (WP_284945284.1, 161 aa)
- RplP, Ribosomal protein L16/L10AE (COG0197): QP803_RS20265 (WP_284945270.1, 138 aa)
- RplQ, Ribosomal protein L17 (COG0203): QP803_RS18500 (WP_284944954.1, 144 aa)
- RplR, Ribosomal protein L18 (COG0256): QP803_RS20310 (WP_284945279.1, 120 aa)
- RplS, Ribosomal protein L19 (COG0335): QP803_RS00585 (WP_284945747.1, 144 aa)
- RplT, Ribosomal protein L20 (COG0292): QP803_RS13215 (WP_284943936.1, 130 aa)
- RplU, Ribosomal protein L21 (COG0261): QP803_RS09980 (WP_284947609.1, 105 aa)
- RplV, Ribosomal protein L22 (COG0091): QP803_RS20255 (WP_284945268.1, 135 aa)
- RplW, Ribosomal protein L23 (COG0089): QP803_RS20240 (WP_284947986.1, 98 aa)
- RplX, Ribosomal protein L24 (COG0198): QP803_RS20285 (WP_284945274.1, 106 aa)
- RpmA, Ribosomal protein L27 (COG0211): QP803_RS09985 (WP_284947610.1, 88 aa)
- RpmB, Ribosomal protein L28 (COG0227): QP803_RS18170 (WP_284944894.1, 101 aa)
- RpmC, Ribosomal protein L29 (COG0255): QP803_RS20270 (WP_284945271.1, 68 aa)
- RpmD, Ribosomal protein L30/L7E (COG1841): QP803_RS20320 (WP_284945283.1, 63 aa)
- RpmE, Ribosomal protein L31 (COG0254): QP803_RS17630 (WP_284944783.1, 75 aa)
- RpmF, Ribosomal protein L32 (COG0333): QP803_RS12520 (WP_284943810.1, 67 aa)
- RpmG, Ribosomal protein L33 (COG0267): QP803_RS03250 (WP_284946242.1, 55 aa)
- RpmH, Ribosomal protein L34 (COG0230): QP803_RS07590 (WP_284947177.1, 44 aa)
- RpmI, Ribosomal protein L35 (COG0291): QP803_RS13220 (WP_284943937.1, 67 aa)
Not found in this genome: RplY (COG1825), RpmJ (COG0257)
